Complex: Predicted complex FAM217B-SNX12-SNX3-TMTC4
Organism: Homo sapiens
Complex Portal accession: CPX-24951

Components:
1. SNX3 (Sorting nexin-3, UniProt O60493)
2. TMTC4 (Protein O-mannosyl-transferase TMTC4, UniProt Q5T4D3)
3. FAM217B (Protein FAM217B, UniProt Q9NTX9)
4. SNX12 (Sorting nexin-12, UniProt Q9UMY4)

hu.MAP: huMAP3_10514.1
Evidence: machine learning method evidence used in automatic assertion (ECO:0008004)